Sulfur metabolism - Staphylococcus felis
KEGG pathway sfq00920
Organism: Staphylococcus felis (Prokaryotes > Bacteria > Bacilli > Staphylococcus)
The steps and any description are KEGG's general ones. This genome's genes are matched to them by orthology.
Only part of this genome's gene assignments is listed here.
Class: Metabolism > Energy metabolism

Assimilatory sulfate reduction, sulfate => H2S (module M00176, complete in this genome):
Step 1: Sulfate <=> Adenylyl sulfate. ATP + Sulfate <=> Diphosphate + Adenylyl sulfate (R00529, EC 2.7.7.4). Catalysed by sulfate adenylyltransferase: sat (C7J90_06395).
Step 2: Adenylyl sulfate => 3'-Phosphoadenylyl sulfate. ATP + Adenylyl sulfate <=> ADP + 3'-Phosphoadenylyl sulfate (R00509, EC 2.7.1.25). Catalysed by adenylylsulfate kinase: cysC (C7J90_06400).
Step 3: 3'-Phosphoadenylyl sulfate => Sulfite. Thioredoxin + 3'-Phosphoadenylyl sulfate <=> Thioredoxin disulfide + Sulfite + Adenosine 3',5'-bisphosphate (R02021, EC 1.8.4.8). Catalysed by phosphoadenosine phosphosulfate reductase: C7J90_06360.
Step 4: Sulfite <=> Hydrogen sulfide. Hydrogen sulfide + 3 NADP+ + 3 H2O <=> Sulfite + 3 NADPH + 3 H+ (R00858, EC 1.8.1.2). Catalysed by sulfite reductase (NADPH) flavoprotein alpha-component: C7J90_06365; sulfite reductase (NADPH) hemoprotein beta-component: C7J90_06370.

Cysteine biosynthesis, serine => cysteine (module M00021, complete in this genome):
Step 1: L-Serine => O-Acetyl-L-serine. L-Serine + Acetyl-CoA <=> O-Acetyl-L-serine + CoA (R00586, EC 2.3.1.30). Catalysed by serine O-acetyltransferase: cysE (C7J90_01995).
Step 2: O-Acetyl-L-serine + Hydrogen sulfide => L-Cysteine. O-Acetyl-L-serine + Hydrogen sulfide <=> L-Cysteine + Acetate (R00897, EC 2.5.1.47). Catalysed by cysteine synthase: cysK (C7J90_02175).

Further reactions:
- 3'-Phosphoadenylyl sulfate => Adenylyl sulfate. 3'-Phosphoadenylyl sulfate + H2O <=> Adenylyl sulfate + Orthophosphate (R00508, EC 3.1.3.7). Catalysed by bifunctional oligoribonuclease and PAP phosphatase NrnA: C7J90_10055.
- O-Succinyl-L-homoserine + Hydrogen sulfide => Succinate + L-Homocysteine. O-Succinyl-L-homoserine + Hydrogen sulfide <=> L-Homocysteine + Succinate (R01288, EC 2.5.1.48). Catalysed by cystathionine gamma-synthase: C7J90_02795.
- L-Homocysteine => Hydrogen sulfide. L-Homocysteine + H2O <=> Hydrogen sulfide + Ammonia + 2-Oxobutanoate (R01283, EC 4.4.1.2). Catalysed by cystathionine gamma-lyase / homocysteine desulfhydrase: C7J90_02460.
- L-Homoserine => O-Succinyl-L-homoserine. Succinyl-CoA + L-Homoserine <=> CoA + O-Succinyl-L-homoserine (R01777, EC 2.3.1.46). Catalysed by homoserine O-acetyltransferase/O-succinyltransferase: C7J90_03040.

Modules complete in this genome:
- Cysteine biosynthesis, serine => cysteine (M00021)
- Assimilatory sulfate reduction, sulfate => H2S (M00176)
